D-tagatose 6-phosphate degradation in Eisenbergiella massiliensis

Class: Carbohydrate metabolism. Proteins placed by automatic annotation (unreviewed entries).

Sub-pathway: D-glyceraldehyde 3-phosphate and glycerone phosphate from D-tagatose 6-phosphate
Step 1 of 2: tagatose-6-phosphate kinase (EC 2.7.1.144). Genes: pfkB (DXC51_21810, A0A3E3HYJ0)
  D-tagatofuranose 6-phosphate + ATP = D-tagatofuranose 1,6-bisphosphate + ADP + H(+) [RHEA:12420]
